Organism: Petrotoga mobilis SJ95, genome GCF_000018605.1 (Thermotogota); 1 of 2 orthologous groups of one pathway present.

- AdhE, Succinate-semialdehyde dehydrogenase (COG1012; EC 1.2.1.16): PMOB_RS01410 (WP_012208124.1, 543 aa)
Not found in this genome: PutA (COG0506)

Pathway or system: Proline degradation.
